Riboflavin metabolism - Photobacterium damselae subsp. damselae
KEGG pathway pds00740
Organism: Photobacterium damselae subsp. damselae (Prokaryotes > Bacteria > other Gammaproteobacteria > Photobacterium)
Derived from the reference map by orthology, which does not show that the pathway is active here.
Class: Metabolism > Metabolism of cofactors and vitamins

## Riboflavin biosynthesis, plants and bacteria, GTP => riboflavin/FMN/FAD (module M00125, complete in this genome)
1. GTP => 2,5-Diamino-6-(5-phospho-D-ribosylamino)pyrimidin-4(3H)-one. GTP + 4 H2O <=> Formate + 2,5-Diamino-6-(5-phospho-D-ribosylamino)pyrimidin-4(3H)-one + 2 Orthophosphate (R00425, EC 3.5.4.25). Catalysed by GTP cyclohydrolase II: CAY62_06040; 3,4-dihydroxy 2-butanone 4-phosphate synthase / GTP cyclohydrolase II: CAY62_03030.
2. 2,5-Diamino-6-(5-phospho-D-ribosylamino)pyrimidin-4(3H)-one => 5-Amino-6-(5'-phosphoribosylamino)uracil. 2,5-Diamino-6-(5-phospho-D-ribosylamino)pyrimidin-4(3H)-one + H2O <=> 5-Amino-6-(5'-phosphoribosylamino)uracil + Ammonia (R03459, EC 3.5.4.26). Catalysed by diaminohydroxyphosphoribosylaminopyrimidine deaminase / 5-amino-6-(5-phosphoribosylamino)uracil reductase: CAY62_03020.
3. 5-Amino-6-(5'-phosphoribosylamino)uracil => 5-Amino-6-(5'-phospho-D-ribitylamino)uracil. 5-Amino-6-(5'-phospho-D-ribitylamino)uracil + NADP+ <=> 5-Amino-6-(5'-phosphoribosylamino)uracil + NADPH + H+ (R03458, EC 1.1.1.193). Catalysed by diaminohydroxyphosphoribosylaminopyrimidine deaminase / 5-amino-6-(5-phosphoribosylamino)uracil reductase: CAY62_03020.
4. 5-Amino-6-(5'-phospho-D-ribitylamino)uracil => 5-Amino-6-(1-D-ribitylamino)uracil. 5-Amino-6-(5'-phospho-D-ribitylamino)uracil + H2O <=> 5-Amino-6-(1-D-ribitylamino)uracil + Orthophosphate (R07280, EC 3.1.3.104). Catalysed by FMN hydrolase / 5-amino-6-(5-phospho-D-ribitylamino)uracil phosphatase: CAY62_14800.
5. New starting compound: D-Ribulose 5-phosphate => L-3,4-Dihydroxybutan-2-one 4-phosphate. D-Ribulose 5-phosphate <=> L-3,4-Dihydroxybutan-2-one 4-phosphate + Formate (R07281, EC 4.1.99.12). Catalysed by 3,4-dihydroxy 2-butanone 4-phosphate synthase / GTP cyclohydrolase II: CAY62_03030.
6. 5-Amino-6-(1-D-ribitylamino)uracil + L-3,4-Dihydroxybutan-2-one 4-phosphate => 6,7-Dimethyl-8-(D-ribityl)lumazine. 5-Amino-6-(1-D-ribitylamino)uracil + L-3,4-Dihydroxybutan-2-one 4-phosphate <=> 6,7-Dimethyl-8-(D-ribityl)lumazine + 2 H2O + Orthophosphate (R04457, EC 2.5.1.78). Catalysed by 6,7-dimethyl-8-ribityllumazine synthase: CAY62_03040.
7. 6,7-Dimethyl-8-(D-ribityl)lumazine => Riboflavin. 2 6,7-Dimethyl-8-(D-ribityl)lumazine <=> Riboflavin + 5-Amino-6-(1-D-ribitylamino)uracil (R00066, EC 2.5.1.9). Catalysed by riboflavin synthase: CAY62_03025, CAY62_05145.
8. Riboflavin => FMN. ATP + Riboflavin <=> ADP + FMN (R00549, EC 2.7.1.26). Catalysed by riboflavin kinase / FMN adenylyltransferase: CAY62_01980.
9. FMN => FAD. ATP + FMN <=> Diphosphate + FAD (R00161, EC 2.7.7.2). Catalysed by riboflavin kinase / FMN adenylyltransferase: CAY62_01980.

## Further reactions
- FMN => Riboflavin. FMN + H2O <=> Riboflavin + Orthophosphate (R00548, EC 3.1.3.102, 3.1.3.2). Catalysed by acid phosphatase (class B): CAY62_19765; FMN hydrolase / 5-amino-6-(5-phospho-D-ribitylamino)uracil phosphatase: CAY62_14800.
- Riboflavin => Reduced riboflavin. Reduced riboflavin + NADP+ <=> Riboflavin + NADPH + H+ (R05707, EC 1.5.1.41). Catalysed by NAD(P)H-flavin reductase: CAY62_14680.
- FMN => Reduced FMN. Reduced FMN + NAD+ <=> FMN + NADH + H+ (R05705, EC 1.5.1.41). Catalysed by NAD(P)H-flavin reductase: CAY62_14680.
- Dimethylallyl phosphate + Reduced FMN => Prenylated FMNH2. Dimethylallyl phosphate + Reduced FMN <=> Prenylated FMNH2 + Orthophosphate (R11225, EC 2.5.1.129). Catalysed by flavin prenyltransferase: CAY62_01155.
- Riboflavin => Reduced riboflavin. Reduced riboflavin + NAD+ <=> Riboflavin + NADH + H+ (R09750, EC 1.5.1.41). Catalysed by NAD(P)H-flavin reductase: CAY62_14680.
- Dimethylallyl diphosphate => Dimethylallyl phosphate. Dimethylallyl diphosphate + H2O <=> Dimethylallyl phosphate + Orthophosphate (R12896, EC 3.6.1.-). Catalysed by ADP-ribose diphosphatase: CAY62_01445, CAY62_15915.

## Compounds on the reference map, across all species
FAD; GTP; FMN; D-Ribulose 5-phosphate; Dimethylallyl diphosphate; Riboflavin; Ribitol; Reduced riboflavin; 5-Amino-6-(5'-phosphoribosylamino)uracil; 2,5-Diamino-6-(5-phospho-D-ribosylamino)pyrimidin-4(3H)-one; FADH2; Prenol; Lumichrome; Reduced FMN; Dimethylbenzimidazole; 6,7-Dimethyl-8-(D-ribityl)lumazine; 5-Amino-6-(5'-phospho-D-ribitylamino)uracil; 5-Amino-6-(1-D-ribitylamino)uracil; 7-Hydroxy-6-methyl-8-ribityllumazine; L-3,4-Dihydroxybutan-2-one 4-phosphate; 2-Amino-5-formylamino-6-(5-phospho-D-ribosylamino)pyrimidin-4(3H)-one; 2,5-Diamino-6-(5-phospho-D-ribitylamino)pyrimidin-4(3H)-one; Dimethylallyl phosphate; Prenylated FMNH2

## Modules complete in this genome
- Riboflavin biosynthesis, plants and bacteria, GTP => riboflavin/FMN/FAD (M00125)

## Related pathways
- Pentose phosphate pathway; Pentose and glucuronate interconversions; Purine metabolism; Porphyrin metabolism; Terpenoid backbone biosynthesis
